Valine, leucine and isoleucine biosynthesis - Vibrio gigantis
KEGG pathway vgi00290
Organism: Vibrio gigantis (Prokaryotes > Bacteria > other Gammaproteobacteria > Vibrio)
The steps and any description are KEGG's general ones. This genome's genes are matched to them by orthology.
Only part of this genome's gene assignments is listed here.
Class: Metabolism > Amino acid metabolism

## Valine/isoleucine biosynthesis, pyruvate => valine / 2-oxobutanoate => isoleucine (module M00019, complete in this genome)
(1) Pyruvate => (S)-2-Acetolactate. (S)-2-Acetolactate + CO2 <=> 2 Pyruvate (R00226, EC 2.2.1.6). Catalysed by acetolactate synthase I/II/III large subunit: MID13_02025, ilvG (MID13_15490); acetolactate synthase I/III small subunit: ilvN (MID13_02030); acetolactate synthase II small subunit: ilvM (MID13_15495).
(2) (S)-2-Acetolactate <=> 3-Hydroxy-3-methyl-2-oxobutanoic acid (R05071, EC 1.1.1.86). Catalysed by ketol-acid reductoisomerase: ilvC (MID13_00235).
(3) 3-Hydroxy-3-methyl-2-oxobutanoic acid <=> (R)-2,3-Dihydroxy-3-methylbutanoate. (R)-2,3-Dihydroxy-3-methylbutanoate + NADP+ <=> 3-Hydroxy-3-methyl-2-oxobutanoic acid + NADPH + H+ (R04440, EC 1.1.1.86). Catalysed by ketol-acid reductoisomerase: ilvC.
  Alternative to steps 2-3: (S)-2-Acetolactate => (R)-2,3-Dihydroxy-3-methylbutanoate. (R)-2,3-Dihydroxy-3-methylbutanoate + NADP+ <=> (S)-2-Acetolactate + NADPH + H+ (R04439, EC 1.1.1.86). Catalysed by ketol-acid reductoisomerase: ilvC.
(4) (R)-2,3-Dihydroxy-3-methylbutanoate => 3-Methyl-2-oxobutanoic acid. (R)-2,3-Dihydroxy-3-methylbutanoate <=> 3-Methyl-2-oxobutanoic acid + H2O (R04441, EC 4.2.1.9). Catalysed by dihydroxy-acid dehydratase: ilvD (MID13_15505).
(5) 3-Methyl-2-oxobutanoic acid => L-Valine. L-Valine + 2-Oxoglutarate <=> 3-Methyl-2-oxobutanoic acid + L-Glutamate (R01214, EC 2.6.1.42). Catalysed by branched-chain amino acid aminotransferase: MID13_15500.
(6) New starting compound: 2-Oxobutanoate => (S)-2-Aceto-2-hydroxybutanoate. Pyruvate + 2-Oxobutanoate <=> (S)-2-Aceto-2-hydroxybutanoate + CO2 (R08648, EC 2.2.1.6). Catalysed by acetolactate synthase I/II/III large subunit: MID13_02025, ilvG; acetolactate synthase I/III small subunit: ilvN; acetolactate synthase II small subunit: ilvM.
(7) (S)-2-Aceto-2-hydroxybutanoate <=> (R)-3-Hydroxy-3-methyl-2-oxopentanoate (R05069, EC 1.1.1.86). Catalysed by ketol-acid reductoisomerase: ilvC.
(8) (R)-3-Hydroxy-3-methyl-2-oxopentanoate <=> (R)-2,3-Dihydroxy-3-methylpentanoate. (R)-2,3-Dihydroxy-3-methylpentanoate + NADP+ <=> (R)-3-Hydroxy-3-methyl-2-oxopentanoate + NADPH + H+ (R05068, EC 1.1.1.86). Catalysed by ketol-acid reductoisomerase: ilvC.
(9) (R)-2,3-Dihydroxy-3-methylpentanoate => (S)-3-Methyl-2-oxopentanoic acid. (R)-2,3-Dihydroxy-3-methylpentanoate <=> (S)-3-Methyl-2-oxopentanoic acid + H2O (R05070, EC 4.2.1.9). Catalysed by dihydroxy-acid dehydratase: ilvD.
(10) (S)-3-Methyl-2-oxopentanoic acid => L-Isoleucine. L-Isoleucine + 2-Oxoglutarate <=> (S)-3-Methyl-2-oxopentanoic acid + L-Glutamate (R02199, EC 2.6.1.42). Catalysed by branched-chain amino acid aminotransferase: MID13_15500.

## Leucine biosynthesis, 2-oxoisovalerate => 2-oxoisocaproate (module M00432, complete in this genome)
(1) 3-Methyl-2-oxobutanoic acid + Acetyl-CoA => alpha-Isopropylmalate. alpha-Isopropylmalate + CoA <=> Acetyl-CoA + 3-Methyl-2-oxobutanoic acid + H2O (R01213, EC 2.3.3.13). Catalysed by 2-isopropylmalate synthase: leuA (MID13_01985).
(2) alpha-Isopropylmalate <=> (2R,3S)-3-Isopropylmalate. alpha-Isopropylmalate <=> 2-Isopropylmaleate + H2O (R03968, EC 4.2.1.33). Catalysed by 3-isopropylmalate/(R)-2-methylmalate dehydratase large subunit: leuC (MID13_01975); 3-isopropylmalate/(R)-2-methylmalate dehydratase small subunit: leuD (MID13_01970). Then: (2R,3S)-3-Isopropylmalate <=> 2-Isopropylmaleate + H2O (R04001, EC 4.2.1.33). Catalysed by 3-isopropylmalate/(R)-2-methylmalate dehydratase large subunit: leuC; 3-isopropylmalate/(R)-2-methylmalate dehydratase small subunit: leuD.
(3) (2R,3S)-3-Isopropylmalate => 4-Methyl-2-oxopentanoate. (2R,3S)-3-Isopropylmalate + NAD+ <=> (2S)-2-Isopropyl-3-oxosuccinate + NADH + H+ (R04426, EC 1.1.1.85). Catalysed by 3-isopropylmalate dehydrogenase: leuB (MID13_01980). Then: 4-Methyl-2-oxopentanoate + CO2 <=> (2S)-2-Isopropyl-3-oxosuccinate (R01652). Non-enzymatic.

## Isoleucine biosynthesis, pyruvate => 2-oxobutanoate (module M00535, partly present)
(1) Pyruvate => (R)-2-Methylmalate. Reaction R07399.
(2) (R)-2-Methylmalate => 2-Methylmaleate. (R)-2-Methylmalate <=> 2-Methylmaleate + H2O (R03896, EC 4.2.1.35). Catalysed by 3-isopropylmalate/(R)-2-methylmalate dehydratase large subunit: leuC; 3-isopropylmalate/(R)-2-methylmalate dehydratase small subunit: leuD.
(3) 2-Methylmaleate => D-erythro-3-Methylmalate. 2-Methylmaleate + H2O <=> D-erythro-3-Methylmalate (R03898, EC 4.2.1.35). Catalysed by 3-isopropylmalate/(R)-2-methylmalate dehydratase large subunit: leuC; 3-isopropylmalate/(R)-2-methylmalate dehydratase small subunit: leuD.
(4) D-erythro-3-Methylmalate => 2-Oxobutanoate. 2-Oxobutanoate + CO2 + NADH + H+ <=> D-erythro-3-Methylmalate + NAD+ (R00994, EC 1.1.1.85). Catalysed by 3-isopropylmalate dehydrogenase: leuB.

## Further reactions
  L-Threonine => 2-Oxobutanoate. L-Threonine <=> 2-Oxobutanoate + Ammonia (R00996, EC 4.3.1.19). Catalysed by threonine dehydratase: ilvA (MID13_15510).
  3-Methyl-2-oxobutanoic acid <=> L-Valine. L-Valine + Pyruvate <=> 3-Methyl-2-oxobutanoic acid + L-Alanine (R01215, EC 2.6.1.66). Catalysed by valine--pyruvate aminotransferase: MID13_00035; alanine-synthesizing transaminase: MID13_04435.
  L-Leucine <=> 4-Methyl-2-oxopentanoate. L-Leucine + 2-Oxoglutarate <=> 4-Methyl-2-oxopentanoate + L-Glutamate (R01090, EC 2.6.1.42). Catalysed by branched-chain amino acid aminotransferase: MID13_15500.

## Modules complete in this genome
  Valine/isoleucine biosynthesis, pyruvate => valine / 2-oxobutanoate => isoleucine (M00019)
  Isoleucine biosynthesis, threonine => 2-oxobutanoate => isoleucine (M00570)
  Leucine biosynthesis, 2-oxoisovalerate => 2-oxoisocaproate (M00432)
